Pathway: Carbon fixation pathways in prokaryotes - Hymenobacter cellulosilyticus
KEGG pathway hcu00720
Organism: Hymenobacter cellulosilyticus (Prokaryotes > Bacteria > Bacteroidota > Hymenobacter)
Genes are placed on KEGG's reference pathway by orthology. The organism may not use every step.
Class: Metabolism > Energy metabolism

Carbon fixation is an important pathway for autotrophs living in various environments. Plants and cyanobacteria fix CO2 as organic compounds using solar energy mainly by the reductive pentose phosphate cycle (also called Calvin cycle, Calvin-Benson cycle, or Calvin-Benson-Bassham cycle). There are, at least, five additional carbon fixation pathways known to exist in autotrophic bacteria and archaea, which differ in reducing compounds, energy source, and oxygen sensitivity of enzymes. (i) The reductive citric acid cycle (Arnon-Buchanan cycle) is found in microaerophiles and anaerobes, such as green sulfur bacteria. In one complete turn of this cycle, four molecules of CO2 are fixed by the enzymes that are sensitive to oxygen, resulting in the production of one molecule of oxaloacetate, which is itself an intermediate of the cycle. (ii) The reductive acetyl-CoA pathway (Wood-Ljungdahl pathway) is found in strictly anaerobic bacteria and archaea (Proteobacteria, Planctomycetes, Spirochaetes, and Euryarchaeota), some of which are methane-forming. A bifunctional enzyme, carbon monoxide dehydrogenase/acetyl-CoA synthase, catalyzes the reactions from CO2 to CO and from CO2 to a methyl group, and then to generate acetyl-CoA. (iii) The 3-hydroxypropionate bicycle is found in some green non-sulphur bacteria of the family Chloroflexaceae. In one complete turn of this bicycle, three molecules of bicarbonate are converted into one molecule of pyruvate. In addition, this bicycle provides the secondary benefit of useful intermediates for biosynthesis: acetyl-CoA, glyoxylate, and succinyl-CoA. (iv) The hydroxypropionate-hydroxybutyrate cycle is found in aerobic Crenarchaeota, Acidianus, Metallosphaera, and Sulfolobales. Some of the intermediates and the carboxylation reactions are the same as in the 3-hydroxypropionate bicycle. One complete turn of this cycle generates two molecules of acetyl-CoA, one of which is reutilized in the the cycle and the other is removed for cell material biosynthesis. (v) The dicarboxylate-hydroxybutyrate cycle was named after its intermediates: succinate (a kind of dicarboxylate) and hydroxybutyrate. This cycle has been found only in Ignicoccus hospitals, a strictly anaerobic hyperthermophilic archaea. Recent genome study suggests that this cycle may exist in Desulfurococcales (to which Ignicoccus belongs) and Thermoproteales (a taxon close to the origin of archaea). The first half of the cycle, from acetyl-CoA to succinate-CoA, corresponds to the reductive citric acid cycle and the latter half of the cycle, from succinate-CoA to two molecules of acetyl-CoA, corresponds to the hydroxypropionate-hydroxybutyrate cycle.

Reactions
  Acetyl-CoA => Malonyl-CoA. ATP + Acetyl-CoA + HCO3- <=> ADP + Orthophosphate + Malonyl-CoA (R00742, EC 6.4.1.2). Catalysed by acetyl-CoA carboxylase, biotin carboxylase subunit: accC (MUN79_17480), accC (MUN79_19440); acetyl-CoA carboxylase carboxyl transferase subunit alpha: MUN79_21155; acetyl-CoA carboxylase carboxyl transferase subunit beta: accD (MUN79_27390).
  (S)-Methylmalonyl-CoA => (R)-Methylmalonyl-CoA. (R)-Methylmalonyl-CoA <=> (S)-Methylmalonyl-CoA (R02765, EC 5.1.99.1). Catalysed by methylmalonyl-CoA/ethylmalonyl-CoA epimerase: mce (MUN79_24080).
  (R)-Methylmalonyl-CoA <=> Succinyl-CoA (R00833, EC 5.4.99.2). Catalysed by methylmalonyl-CoA mutase: MUN79_26655, scpA (MUN79_26670).
  Succinate <=> Fumarate. Quinone + Succinate <=> Hydroquinone + Fumarate (R02164, EC 1.3.5.1). Catalysed by succinate dehydrogenase iron-sulfur subunit: MUN79_13405; succinate dehydrogenase cytochrome b subunit: MUN79_13415.
  Acetoacetyl-CoA => Acetyl-CoA. 2 Acetyl-CoA <=> CoA + Acetoacetyl-CoA (R00238, EC 2.3.1.9). Catalysed by acetyl-CoA C-acetyltransferase: MUN79_17270.
  Oxaloacetate => (S)-Malate. (S)-Malate + NAD+ <=> Oxaloacetate + NADH + H+ (R00342, EC 1.1.1.37). Catalysed by malate dehydrogenase: mdh (MUN79_11675).
  Succinate => Succinyl-CoA. ATP + Succinate + CoA <=> ADP + Orthophosphate + Succinyl-CoA (R00405, EC 6.2.1.5). Catalysed by succinyl-CoA synthetase alpha subunit: sucD (MUN79_10195).
  2-Oxoglutarate => Isocitrate. Isocitrate + NADP+ <=> 2-Oxoglutarate + CO2 + NADPH + H+ (R00267, EC 1.1.1.42). Catalysed by isocitrate dehydrogenase: icd (MUN79_09510).
  10-Formyltetrahydrofolate => 5,10-Methenyltetrahydrofolate. 5,10-Methenyltetrahydrofolate + H2O <=> 10-Formyltetrahydrofolate + H+ (R01655, EC 3.5.4.9). Catalysed by methylenetetrahydrofolate dehydrogenase (NADP+) / methenyltetrahydrofolate cyclohydrolase: MUN79_19040.
  5,10-Methenyltetrahydrofolate => 5,10-Methylenetetrahydrofolate. 5,10-Methylenetetrahydrofolate + NADP+ <=> 5,10-Methenyltetrahydrofolate + NADPH (R01220, EC 1.5.1.5). Catalysed by methylenetetrahydrofolate dehydrogenase (NADP+) / methenyltetrahydrofolate cyclohydrolase: MUN79_19040.
  5,10-Methylenetetrahydrofolate => 5-Methyltetrahydrofolate. 5-Methyltetrahydrofolate + NAD+ <=> 5,10-Methylenetetrahydrofolate + NADH + H+ (R07168, EC 1.5.1.54). Catalysed by methylenetetrahydrofolate reductase (NADH): metF (MUN79_03675).
  Acetyl-CoA <=> Acetyl phosphate. Acetyl-CoA + Orthophosphate <=> CoA + Acetyl phosphate (R00230, EC 2.3.1.8). Catalysed by phosphate acetyltransferase: pta (MUN79_16900).
